A KEGG organism pathway
Organism: Dolichospermum compactum (Prokaryotes > Bacteria > Cyanobacteriota > Dolichospermum)
The steps and any description are KEGG's general ones. This genome's genes are matched to them by orthology.
Only part of this genome's gene assignments is listed here.

[Reaction sequence 1 (genes listed for only part of it)]
Step 1: Chorismate <=> Isochorismate (R01717, EC 5.4.4.2). Catalysed by menaquinone-specific isochorismate synthase: NIES806_31610.
Step 2: Isochorismate => 2-Succinyl-5-enolpyruvyl-6-hydroxy-3-cyclohexene-1-carboxylate. Isochorismate + 2-Oxoglutarate <=> 2-Succinyl-5-enolpyruvyl-6-hydroxy-3-cyclohexene-1-carboxylate + CO2 (R08165, EC 2.2.1.9). Catalysed by 2-succinyl-5-enolpyruvyl-6-hydroxy-3-cyclohexene-1-carboxylate synthase: NIES806_19640.
Step 3: 2-Succinyl-5-enolpyruvyl-6-hydroxy-3-cyclohexene-1-carboxylate => (1R,6R)-6-Hydroxy-2-succinylcyclohexa-2,4-diene-1-carboxylate. 2-Succinyl-5-enolpyruvyl-6-hydroxy-3-cyclohexene-1-carboxylate <=> (1R,6R)-6-Hydroxy-2-succinylcyclohexa-2,4-diene-1-carboxylate + Pyruvate (R08166, EC 4.2.99.20). Catalysed by 2-succinyl-6-hydroxy-2,4-cyclohexadiene-1-carboxylate synthase: NIES806_32130.
Step 4: (1R,6R)-6-Hydroxy-2-succinylcyclohexa-2,4-diene-1-carboxylate => 2-Succinylbenzoate. 2-Succinylbenzoate + H2O <=> (1R,6R)-6-Hydroxy-2-succinylcyclohexa-2,4-diene-1-carboxylate (R04031, EC 4.2.1.113). Catalysed by o-succinylbenzoate synthase: NIES806_31630.
Step 5: 2-Succinylbenzoate => 2-Succinylbenzoyl-CoA. ATP + 2-Succinylbenzoate + CoA <=> AMP + Diphosphate + 2-Succinylbenzoyl-CoA (R04030, EC 6.2.1.26). Catalysed by o-succinylbenzoate---CoA ligase: NIES806_31640.
Step 6: 2-Succinylbenzoyl-CoA <=> 1,4-Dihydroxy-2-naphthoyl-CoA. 2-Succinylbenzoyl-CoA <=> 1,4-Dihydroxy-2-naphthoyl-CoA + H2O (R07263, EC 4.1.3.36). Catalysed by naphthoate synthase: NIES806_10910.
Step 7: 1,4-Dihydroxy-2-naphthoyl-CoA => 1,4-Dihydroxy-2-naphthoate. 1,4-Dihydroxy-2-naphthoyl-CoA + H2O <=> 1,4-Dihydroxy-2-naphthoate + CoA (R07262, EC 3.1.2.28). Catalysed by 1,4-dihydroxy-2-naphthoyl-CoA hydrolase: NIES806_31650.
Step 8: 1,4-Dihydroxy-2-naphthoate => 2-Carboxy-1,4-naphthoquinone. Reaction R12254.
Step 9: 2-Carboxy-1,4-naphthoquinone + Phytyl diphosphate => 2-Phytyl-1,4-naphthoquinone. Phytyl diphosphate + 2-Carboxy-1,4-naphthoquinone <=> 2-Phytyl-1,4-naphthoquinone + Diphosphate + CO2 (R12255, EC 2.5.1.130). Catalysed by 2-carboxy-1,4-naphthoquinone phytyltransferase: NIES806_31620.
Step 10: 2-Phytyl-1,4-naphthoquinone => Demethylphylloquinol. 2-Phytyl-1,4-naphthoquinone + NADPH + H+ <=> Demethylphylloquinol + NADP+ (R11061, EC 1.6.5.12). Catalysed by demethylphylloquinone reductase: NIES806_23650.
Step 11: Demethylphylloquinol => Phylloquinol. Demethylphylloquinol + S-Adenosyl-L-methionine <=> Phylloquinol + S-Adenosyl-L-homocysteine (R04994, EC 2.1.1.329). Catalysed by demethylphylloquinol methyltransferase: NIES806_32770.

[Reaction sequence 2 (genes listed for only part of it)]
Step 1: Phytyl diphosphate + Homogentisate => 2-Methyl-6-phytylquinol. Phytyl diphosphate + Homogentisate <=> 2-Methyl-6-phytylquinol + Diphosphate + CO2 (R07500, EC 2.5.1.115). Catalysed by homogentisate phytyltransferase / homogentisate geranylgeranyltransferase: NIES806_35100.
Step 2: 2-Methyl-6-phytylquinol => 2,3-Dimethyl-5-phytylquinol. Reaction R07501.
Step 3: 2,3-Dimethyl-5-phytylquinol <=> gamma-Tocopherol (R07502, EC 5.5.1.24). Catalysed by tocopherol cyclase: NIES806_09880.
Step 4: gamma-Tocopherol => alpha-Tocopherol. S-Adenosyl-L-methionine + gamma-Tocopherol <=> S-Adenosyl-L-homocysteine + alpha-Tocopherol (R07236, EC 2.1.1.95). Catalysed by tocopherol O-methyltransferase: NIES806_35090.
Step 5: From the product of step 1: 2-Methyl-6-phytylquinol <=> delta-Tocopherol (R07503, EC 5.5.1.24). Catalysed by tocopherol cyclase: NIES806_09880.
Step 6: delta-Tocopherol => beta-Tocopherol. delta-Tocopherol + S-Adenosyl-L-methionine <=> beta-Tocopherol + S-Adenosyl-L-homocysteine (R07504, EC 2.1.1.95). Catalysed by tocopherol O-methyltransferase: NIES806_35090.
Step 7: From the substrate of step 1: Geranylgeranyl diphosphate + Homogentisate => 6-Geranylgeranyl-2-methylbenzene-1,4-diol. Geranylgeranyl diphosphate + Homogentisate <=> Diphosphate + 6-Geranylgeranyl-2-methylbenzene-1,4-diol + CO2 (R10708, EC 2.5.1.116). Catalysed by homogentisate phytyltransferase / homogentisate geranylgeranyltransferase: NIES806_35100.
Step 8: 6-Geranylgeranyl-2-methylbenzene-1,4-diol => 6-Geranylgeranyl-2,3-dimethylbenzene-1,4-diol. Reaction R10710.
Step 9: 6-Geranylgeranyl-2,3-dimethylbenzene-1,4-diol => gamma-Tocotrienol. gamma-Tocotrienol <=> 6-Geranylgeranyl-2,3-dimethylbenzene-1,4-diol (R10624, EC 5.5.1.24). Catalysed by tocopherol cyclase: NIES806_09880.
Step 10: gamma-Tocotrienol => alpha-Tocotrienol. S-Adenosyl-L-methionine + gamma-Tocotrienol <=> S-Adenosyl-L-homocysteine + alpha-Tocotrienol (R10491, EC 2.1.1.95). Catalysed by tocopherol O-methyltransferase: NIES806_35090.
Step 11: From the product of step 7: 6-Geranylgeranyl-2-methylbenzene-1,4-diol => delta-Tocotrienol. delta-Tocotrienol <=> 6-Geranylgeranyl-2-methylbenzene-1,4-diol (R10623, EC 5.5.1.24). Catalysed by tocopherol cyclase: NIES806_09880.
Step 12: delta-Tocotrienol => beta-Tocotrienol. S-Adenosyl-L-methionine + delta-Tocotrienol <=> S-Adenosyl-L-homocysteine + beta-Tocotrienol (R10492, EC 2.1.1.95). Catalysed by tocopherol O-methyltransferase: NIES806_35090.

[Further reactions]
- 4-Hydroxybenzoate + all-trans-Polyprenyl diphosphate => 4-Hydroxy-3-polyprenylbenzoate. all-trans-Polyprenyl diphosphate + 4-Hydroxybenzoate <=> 4-Hydroxy-3-polyprenylbenzoate + Diphosphate (R05000, EC 2.5.1.39). Catalysed by 4-hydroxybenzoate polyprenyltransferase: NIES806_01820.
- Chorismate <=> 4-Hydroxybenzoate. 4-Hydroxybenzoate + Pyruvate <=> Chorismate (R01302, EC 4.1.3.40). Catalysed by chorismate lyase: NIES806_37610.
- 4-Hydroxy-3-polyprenylbenzoate => 2-Polyprenylphenol. 2-Polyprenylphenol + CO2 <=> 4-Hydroxy-3-polyprenylbenzoate (R04985, EC 4.1.1.98). Catalysed by 4-hydroxy-3-polyprenylbenzoate decarboxylase: NIES806_14890; flavin prenyltransferase: NIES806_24250.
- 3-(4-Hydroxyphenyl)pyruvate => Homogentisate. 3-(4-Hydroxyphenyl)pyruvate + Oxygen <=> Homogentisate + CO2 (R02521, EC 1.13.11.27). Catalysed by 4-hydroxyphenylpyruvate dioxygenase: NIES806_31210.

The pathway described above: Ubiquinone and other terpenoid-quinone biosynthesis - Dolichospermum compactum
KEGG pathway dcm00130
Class: Metabolism > Metabolism of cofactors and vitamins

[Modules complete in this genome]
- Phylloquinone biosynthesis, chorismate (+ phytyl-PP) => phylloquinol (M00932)
